L-phenylalanine biosynthesis in Eikenella halliae

Class: Amino-acid biosynthesis. Proteins placed by automatic annotation (unreviewed entries).

Sub-pathway: phenylpyruvate from prephenate
Step 1 of 1: prephenate dehydratase (EC 4.2.1.51); chorismate mutase (EC 5.4.99.5). Genes: A7Q00_08830 (A0A1B6VX46)
  prephenate + H(+) = 3-phenylpyruvate + CO2 + H2O [RHEA:21648]
  chorismate = prephenate [RHEA:13897]
